Chromatin organisation > nucleosome remodeling > SWI/SNF chromatin remodeling complexes > BAF-type modules
Populus trichocarpa, MapMan bin assignment (PLAZA 5.0)

Identifier: 12.4.1.2
Parent bin: Chromatin organisation > nucleosome remodeling > SWI/SNF chromatin remodeling complexes
Child terms with annotated genes: Chromatin organisation > nucleosome remodeling > SWI/SNF chromatin remodeling complexes > BAF-type modules > component AN3/GIF (2); Chromatin organisation > nucleosome remodeling > SWI/SNF chromatin remodeling complexes > BAF-type modules > component BRD (4); Chromatin organisation > nucleosome remodeling > SWI/SNF chromatin remodeling complexes > BAF-type modules > component BCL7B (3); Chromatin organisation > nucleosome remodeling > SWI/SNF chromatin remodeling complexes > BAF-type modules > component GLTSCR (2)

Chromatin organisation > nucleosome remodeling > SWI/SNF chromatin remodeling complexes > BAF-type modules > component AN3/GIF (2):
LOC7487688, LOC18108068

Chromatin organisation > nucleosome remodeling > SWI/SNF chromatin remodeling complexes > BAF-type modules > component BRD (4):
LOC7474571, LOC7485641, LOC18098152, LOC7474893

Chromatin organisation > nucleosome remodeling > SWI/SNF chromatin remodeling complexes > BAF-type modules > component BCL7B (3):
LOC18097317 LOC7478703 LOC7484334

Chromatin organisation > nucleosome remodeling > SWI/SNF chromatin remodeling complexes > BAF-type modules > component GLTSCR (2):
- LOC7465623 (uncharacterized LOC7465623)
- LOC7459201 (uncharacterized LOC7459201)
